One subsystem of Path2Models BMID000000141339, a genome-scale metabolic model of Anolis carolinensis: 9 reactions and 12 genes.
The model assigns no subsystems; reactions are grouped by the KEGG pathway of their KEGG reaction, so a group may be only a fragment of its pathway. Arrows are two-way because the pipeline did not curate directions.

reaction | equation | compartment | EC | gene rule | PMID
MNXR16397_i | CMP-N-acetyl-beta-neuraminate + MNXM6481 ⇌ MNXM13384 + CMP | intracellular | 2.4.99.4 | st3gal1 or st3gal2 or LOC100563798 | -
MNXR59981_i | UDP + MNXM6481 ⇌ UDP-alpha-D-galactose + N-acetyl-beta-D-galactosaminyl-(1->3)-alpha-D-galactosyl-(1->4)-beta-D-galactosyl-(1->4)-beta-D-glucosyl-(1<->1)-ceramide | intracellular | - | LOC100553503 | -
alpha-N-Acetyl-D-galactosaminide N-acetylgalactosaminohydrolase | H2O + N-acetyl-alpha-D-galactosaminyl-(1->3)-N-acetyl-beta-D-galactosaminyl-(1->3)-alpha-D-galactosyl-(1->4)-beta-D-galactosyl-(1->4)-beta-D-glucosyl-(1<->1)-ceramide ⇌ N-acetyl-D-galactosamine + N-acetyl-beta-D-galactosaminyl-(1->3)-alpha-D-galactosyl-(1->4)-beta-D-galactosyl-(1->4)-beta-D-glucosyl-(1<->1)-ceramide | intracellular | 3.2.1.49 | LOC100561397 | -
Trihexosylceramide N-acetylhexosaminohydrolase | H2O + N-acetyl-beta-D-galactosaminyl-(1->3)-alpha-D-galactosyl-(1->4)-beta-D-galactosyl-(1->4)-beta-D-glucosyl-(1<->1)-ceramide ⇌ N-acetyl-D-galactosamine + alpha-D-galactosyl-(1->4)-beta-D-galactosyl-(1->4)-D-glucosyl-(1<->1)-ceramide | intracellular | 3.2.1.52 | LOC100567843 or hexa | -
UDP-galactose:lactosylceramide 4II-alpha-D-galactosyltransferase | lactosyl-N-acylsphingosine + UDP-alpha-D-galactose ⇌ H(+) + UDP + alpha-D-galactosyl-(1->4)-beta-D-galactosyl-(1->4)-D-glucosyl-(1<->1)-ceramide | intracellular | 2.4.1.228 | a4galt | -
Trihexosylceramide galactohydrolase | lactosyl-N-acylsphingosine + D-galactopyranose ⇌ H2O + alpha-D-galactosyl-(1->4)-beta-D-galactosyl-(1->4)-D-glucosyl-(1<->1)-ceramide | intracellular | 3.2.1.22, 3.2.1.47 | gla | -
UDP-N-Acetyl-D-galactosamine:D-galactosyl-1,4-D-galactosyl-1,4--D-glucosylceramide beta-N-acetyl-D-galactosaminyltransferase | H(+) + UDP + N-acetyl-beta-D-galactosaminyl-(1->3)-alpha-D-galactosyl-(1->4)-beta-D-galactosyl-(1->4)-beta-D-glucosyl-(1<->1)-ceramide ⇌ alpha-D-galactosyl-(1->4)-beta-D-galactosyl-(1->4)-D-glucosyl-(1<->1)-ceramide + UDP-N-acetyl-alpha-D-galactosamine | intracellular | 2.4.1.79 | b3galnt1 | -
MNXR59957_i | GDP-beta-L-fucose(2-) + MNXM9311 ⇌ MNXM13375 + GDP(2-) | intracellular | 2.4.1.152 | fut9 | -
galactoside 2-alpha-L-fucosyltransferase / xyloglucan alpha-(1,2)-fucosyltransferase (FUT1) (FT1) | GDP-beta-L-fucose(2-) + MNXM6481 ⇌ MNXM13344 + GDP(2-) | intracellular | 2.4.1.69 | fut2 | -

Genes: st3gal1, st3gal2, LOC100563798, LOC100553503, LOC100561397, a4galt, LOC100567843, hexa, fut9, fut2, gla, b3galnt1

Subsystem: Glycosphingolipid biosynthesis - globo series